Citric acid cycle in Butyrivibrio crossotus DSM 2876
Subsystem of AGORA2 Butyrivibrio crossotus DSM 2876, a genome-scale metabolic model of Butyrivibrio crossotus DSM 2876, version 2.01. It holds 5 reactions and 7 genes.

- Fumarate + H2O <=> L-malate in the cytosol. Fumarase (EC 4.2.1.2), encoded by 511680.4.peg.689 or 511680.4.peg.690.
- L-malate + NAD+ => CO2 + NADH + Pyruvate in the cytosol. malic enzyme (NAD) (EC 1.1.1.38), encoded by 511680.4.peg.2075.
- Isocitrate + NADP+ => 2-Oxoglutarate + CO2 + NADPH in the cytosol. Isocitrate Dehydrogenase (NADP) (EC 1.1.1.42), encoded by 511680.4.1655_7.peg.
- Citrate + CoA + H+ <=> Acetyl-CoA + H2O + Oxaloacetate in the cytosol. Oxaloacetate synthase, reversible (EC 2.3.3.1, 2.3.3.3, 4.1.3.7), encoded by 511680.4.1368.peg or 511680.4.569.peg.
- ATP + Oxaloacetate => ADP + CO2 + Phosphoenolpyruvate in the cytosol. phosphoenolpyruvate carboxykinase (EC 4.1.1.49), encoded by 511680.4.2038_20.peg.

Genes: 511680.4.peg.689, 511680.4.peg.690, 511680.4.1655_7.peg, 511680.4.peg.2075, 511680.4.1368.peg, 511680.4.569.peg, 511680.4.2038_20.peg